Organism: Cohnella phaseoli. Proteins placed by automatic annotation (unreviewed entries).

Sub-pathway: (S)-lactate from pyruvate
Step 1 of 1: L-lactate dehydrogenase (EC 1.1.1.27). Genes: ldh (DFP98_101305, A0A3D9KT28)
  (S)-lactate + NAD(+) = pyruvate + NADH + H(+) [RHEA:23444]

Pathway: pyruvate fermentation to lactate (fermentation) in Cohnella phaseoli.
